Purine nucleoside salvage in Pseudohaliea rubra DSM 19751

Class: Purine metabolism. Proteins placed by automatic annotation (unreviewed entries).

Member: purine-nucleoside phosphorylase (EC 2.4.2.1). Genes: HRUBRA_02058 (A0A095VPH5)
  a purine D-ribonucleoside + phosphate = a purine nucleobase + alpha-D-ribose 1-phosphate [RHEA:19805]
